Organism: Brachypodium distachyon
Source: MapMan bin assignment (PLAZA 5.0)

Genes assigned to this bin (1):
- LOC100831285 (probable protein arginine N-methyltransferase 1)

MapMan bin: Chromatin organisation > post-translational histone modification > histone arginine methylation > histone methylase (PRMT1)
Identifier: 12.3.4.1
Parent bin: Chromatin organisation > post-translational histone modification > histone arginine methylation
